1,6-anhydro-N-acetylmuramate degradation in Acidihalobacter aeolianus

Class: Amino-sugar metabolism. Proteins placed by automatic annotation (unreviewed entries).

Member: anhydro-N-acetylmuramic acid kinase (EC 2.7.1.170). Genes: anmK (BJI67_12320, A0A1D8K9X0)
  1,6-anhydro-N-acetyl-beta-muramate + ATP + H2O = N-acetyl-D-muramate 6-phosphate + ADP + H(+) [RHEA:24952]
